One subsystem of Chlorella Ohadii GEM (fayazsoleymani/c_ohadii_GEM), a genome-scale metabolic model of Chlorella ohadii: 3 reactions and 3 genes.
The model file names no subsystems; reactions are grouped by the subsystem or pathway that their identifiers have in BiGG, VMH, KEGG or MetaCyc, so a group may be only a fragment of its pathway.

- 4alpha-carboxy-4beta-methyl-5alpha-cholesta-8,24-dien-3beta-ol [endoplasmicReticulum] + NAD+ [endoplasmicReticulum] + 1.0623e-05 prot_KAI7837673.1 [0] => 3-dehydro-4-methylzymosterol [endoplasmicReticulum] + NADH [endoplasmicReticulum] + CO2 [endoplasmicReticulum]. 3beta-hydroxysteroid dehydrogenase / C4-decarboxylase;3beta-hydroxysteroid dehydrogenase/C4-decarboxylase (EC 1.1.1.418), encoded by KAI7837736.1.
- 3 oxygen [endoplasmicReticulum] + 3 Red-NADPH-Hemoprotein-Reductases [endoplasmicReticulum] + lanosterol [endoplasmicReticulum] + 0.000215241 prot_KAI7839845.1 [0] => 4,4-dimethyl-5-alpha-cholesta-8,14,24-trien-3-beta-ol [endoplasmicReticulum] + H+ [endoplasmicReticulum] + 4 H2O [endoplasmicReticulum] + 3 Ox-NADPH-Hemoprotein-Reductases [endoplasmicReticulum] + formate [endoplasmicReticulum]. lanosterol 14a-demethylase;lanosterol 14alpha-demethylase (EC 1.14.14.154), encoded by KAI7840258.1. KEGG R05640.
- H+ [endoplasmicReticulum] + NADH-P-OR-NOP [endoplasmicReticulum] + 2 (2E,6E)-farnesyl diphosphate [endoplasmicReticulum] + 2.07335e-06 prot_KAI7845082.1 [0] => squalene [endoplasmicReticulum] + 2 diphosphate [endoplasmicReticulum] + NAD-P-OR-NOP [endoplasmicReticulum]. squalene synthase (EC 2.5.1.21), encoded by KAI7843282.1. KEGG R06223.

Genes: KAI7837736.1, KAI7840258.1, KAI7843282.1

Subsystem: superpathway of ergosterol biosynthesis I